Arginine and proline metabolism in Pseudomonas saudiphocaensis 20 BN
Subsystem of EMBL GEMs Pseudomonas saudiphocaensis 20 BN, a genome-scale metabolic model of Pseudomonas saudiphocaensis 20 BN. It holds 32 reactions and 30 genes.
The model file names no subsystems; reactions are grouped by the subsystem or pathway that their identifiers have in BiGG, VMH, KEGG or MetaCyc, so a group may be only a fragment of its pathway.

1. Acetylornithine deacetylase (ACODA), EC 3.5.1.16
   N2-Acetyl-L-ornithine + H2O -> Acetate + Ornithine  (cytosol)
   Genes: WP_037024346.1

2. Ornithine carbamoyltransferase (OCBT), EC 2.1.3.3
   Carbamoyl phosphate + Ornithine <-> L-Citrulline + H+ + Phosphate  (cytosol)
   Genes: WP_037022500.1

3. Argininosuccinate synthase (ARGSS), EC 6.3.4.5
   L-Aspartate + ATP + L-Citrulline -> AMP + N(omega)-(L-Arginino)succinate + H+ + Diphosphate  (cytosol)
   Genes: WP_037026202.1

4. Argininosuccinate lyase (ARGSL), EC 4.3.2.1
   N(omega)-(L-Arginino)succinate <-> L-Arginine + Fumarate  (cytosol)
   Genes: WP_037025394.1

5. Arginine decarboxylase (ARGDC), EC 4.1.1.19
   L-Arginine + H+ -> Agmatine + CO2  (cytosol)
   Genes: WP_037022351.1 or WP_037025896.1

6. L Arginine pyruvate transaminase (ARUH), EC 2.6.1.84
   L-Arginine + Pyruvate <-> L-Alanine + 2-Oxoarginine  (cytosol)
   Genes: WP_037021515.1

7. Oxoarginine decarboxylase (OARGDC), EC 4.1.1.75
   H+ + 2-Oxoarginine -> CO2 + 4-Guanidinobutanal  (cytosol)

8. 4 Guanidinobutanoate (GDBTALDH), EC 1.2.1.54
   H2O + NAD+ + 4-Guanidinobutanal -> 2 H+ + NADH + 4 Guanidinobutanoate  (cytosol)
   Genes: WP_037024546.1

9. 4-Guanidinobutanoate amidinohydrolase (GUDBUTNAH), EC 3.5.3.7
   H2O + 4 Guanidinobutanoate -> 4-Aminobutanoate + Urea  (cytosol)

10. 4-aminobutyrate transaminase (ABTA), EC 2.6.1.19
   4-Aminobutanoate + 2-Oxoglutarate -> L-Glutamate + Succinic semialdehyde  (cytosol)
   Genes: WP_037025657.1 or WP_037025907.1

11. N-acetylglutamate synthase (ACGS), EC 2.3.1.1
   Acetyl-CoA + L-Glutamate -> N-Acetyl-L-glutamate + CoA + H+  (cytosol)
   Genes: WP_037021478.1 or WP_037024345.1

12. Acetylglutamate kinase (ACGK), EC 2.7.2.8
   N-Acetyl-L-glutamate + ATP -> N-Acetyl-L-glutamyl 5-phosphate + ADP  (cytosol)
   Genes: WP_037025272.1

13. N-acetyl-g-glutamyl-phosphate reductase (AGPR), EC 1.2.1.38
   N-Acetyl-L-glutamate 5-semialdehyde + NADP+ + Phosphate <-> N-Acetyl-L-glutamyl 5-phosphate + H+ + NADPH  (cytosol)
   Genes: WP_037025684.1

14. Acetylornithine transaminase (ACOTA), EC 2.6.1.11
   N2-Acetyl-L-ornithine + 2-Oxoglutarate <-> N-Acetyl-L-glutamate 5-semialdehyde + L-Glutamate  (cytosol)
   Genes: WP_037021829.1

15. Glutamate 5-kinase (GLU5K), EC 2.7.2.11
   ATP + L-Glutamate -> ADP + L-Glutamate 5-phosphate  (cytosol)
   Genes: WP_037025874.1

16. Glutamate-5-semialdehyde dehydrogenase (G5SD), EC 1.2.1.41
   L-Glutamate 5-phosphate + H+ + NADPH -> L-Glutamate 5-semialdehyde + NADP+ + Phosphate  (cytosol)
   Genes: WP_037023871.1

17. L-glutamate 5-semialdehyde dehydratase (spontaneous) (G5SADs)
   L-Glutamate 5-semialdehyde -> 1-Pyrroline-5-carboxylate + H+ + H2O  (cytosol)
   Genes: none (spontaneous)

18. 1-pyrroline-5-carboxylate dehydrogenase (P5CD), EC 1.5.1.12
   1-Pyrroline-5-carboxylate + 2 H2O + NAD+ -> L-Glutamate + H+ + NADH  (cytosol)
   Genes: WP_037022213.1

19. 2-keto-4-methylthiobutyrate transamination (UNK3), EC 2.6.1.5, 2.6.1.57
   L-Glutamate + 2-keto-4-methylthiobutyrate -> 2-Oxoglutarate + L-Methionine  (cytosol)
   Genes: WP_037023074.1

20. Pyrroline-5-carboxylate reductase (P5CR), EC 1.5.1.2
   1-Pyrroline-5-carboxylate + 2 H+ + NADPH -> NADP+ + L-Proline  (cytosol)
   Genes: WP_037024110.1

21. Proline dehydrogenase (PROD2), EC 1.5.99.8
   FAD + L-Proline -> 1-Pyrroline-5-carboxylate + FADH2 + H+  (cytosol)
   Genes: WP_037022213.1

22. Succinate-semialdehyde dehydrogenase (NAD) (SSALx), EC 1.2.1.24
   H2O + NAD+ + Succinic semialdehyde -> 2 H+ + NADH + Succinate  (cytosol)
   Genes: WP_037023276.1 or WP_037024561.1

23. Succinate-semialdehyde dehydrogenase (NADP) (SSALy), EC 1.2.1.79
   H2O + NADP+ + Succinic semialdehyde -> 2 H+ + NADPH + Succinate  (cytosol)
   Genes: WP_037024561.1

24. Ornithine Decarboxylase (ORNDC), EC 4.1.1.17
   H+ + Ornithine -> CO2 + Putrescine  (cytosol)
   Genes: WP_037023589.1

25. Spermidine synthase (SPMS), EC 2.5.1.16
   S-Adenosylmethioninamine + Putrescine -> 5-Methylthioadenosine + H+ + Spermidine  (cytosol)
   Genes: WP_037022117.1 or WP_037023006.1

26. 5  methylthioadenosine phosphorylase (MTAP), EC 2.4.2.28
   5-Methylthioadenosine + Phosphate -> Adenine + 5-Methylthio-5-deoxy-D-ribose 1-phosphate  (cytosol)
   Genes: WP_037021856.1

27. 5-methylthioribose-1-phosphate isomerase (MTRI), EC 5.3.1.23
   5-Methylthio-5-deoxy-D-ribose 1-phosphate <-> 5-Methylthio-5-deoxy-D-ribulose 1-phosphate  (cytosol)

28. 5-Methylthio-5-deoxy-D-ribulose 1-phosphate dehydratase (MDRPD), EC 4.2.1.109
   5-Methylthio-5-deoxy-D-ribulose 1-phosphate -> H2O + 2,3-diketo-5-methylthio-1-phosphopentane  (cytosol)

29. 2,3-diketo-5-methylthio-1-phosphopentane degradation reaction (DKMPPD3)
   3 H2O + 2 NAD+ + 2,3-diketo-5-methylthio-1-phosphopentane -> Formate + 4 H+ + 2 NADH + Phosphate + 2-keto-4-methylthiobutyrate  (cytosol)

30. Adenosylmethionine decarboxylase (ADMDC), EC 4.1.1.50
   S-Adenosyl-L-methionine + H+ -> S-Adenosylmethioninamine + CO2  (cytosol)

31. Aminopeptidase (pro-gly) (AMPTASEPG)
   H2O + L-Prolinylglycine -> Glycine + L-Proline  (cytosol)
   Genes: WP_037022893.1 or WP_037023147.1

32. Carbamoyl-phosphate synthase (glutamine-hydrolysing) (CBPS), EC 6.3.5.5
   2 ATP + L-Glutamine + H2O + Bicarbonate -> 2 ADP + Carbamoyl phosphate + L-Glutamate + 2 H+ + Phosphate  (cytosol)
   Genes: WP_037026414.1 and WP_037026416.1

Genes: WP_037025657.1, WP_037025907.1, WP_037025272.1, WP_037021478.1, WP_037024345.1, WP_037024346.1, WP_037021829.1, WP_037025684.1, WP_037022893.1, WP_037023147.1, WP_037022351.1, WP_037025896.1, WP_037025394.1, WP_037026202.1, WP_037021515.1, WP_037026414.1, WP_037026416.1, WP_037023871.1, WP_037024546.1, WP_037025874.1, WP_037021856.1, WP_037022500.1, WP_037023589.1, WP_037022213.1, WP_037024110.1, WP_037022117.1, WP_037023006.1, WP_037023276.1, WP_037024561.1, WP_037023074.1